MapMan bin: Cellular respiration > tricarboxylic acid cycle > succinate dehydrogenase complex > components > component SDH7
Species: Ananas comosus
Database: MapMan bin assignment (PLAZA 5.0)
Identifier: 2.3.6.1.7
Parent bin: Cellular respiration > tricarboxylic acid cycle > succinate dehydrogenase complex > components

Genes assigned to this bin (2):
- Aco000977
- Aco025091
